Organism: Lactuca sativa. Proteins placed by automatic annotation (unreviewed entries).

Sub-pathway: chorismate from D-erythrose 4-phosphate and phosphoenolpyruvate
Step 1 of 7: 3-deoxy-7-phosphoheptulonate synthase (EC 2.5.1.54). Genes: Q400R0, Q400R1, Q400R2
  D-erythrose 4-phosphate + phosphoenolpyruvate + H2O = 7-phospho-2-dehydro-3-deoxy-D-arabino-heptonate + phosphate [RHEA:14717]
Step 6 of 7: 3-phosphoshikimate 1-carboxyvinyltransferase (EC 2.5.1.19). Genes: Q400R3, Q400R4
  3-phosphoshikimate + phosphoenolpyruvate = 5-O-(1-carboxyvinyl)-3-phosphoshikimate + phosphate [RHEA:21256]

Pathway: chorismate biosynthesis (metabolic intermediate biosynthesis) in Lactuca sativa.
